L-serine biosynthesis in Phnomibacter ginsenosidimutans

Class: Amino-acid biosynthesis. Proteins placed by automatic annotation (unreviewed entries).

Sub-pathway: L-serine from 3-phospho-D-glycerate
Step 1 of 3: phosphoglycerate dehydrogenase (EC 1.1.1.95); 2-oxoglutarate reductase (EC 1.1.1.399). Genes: serA (GLV81_11760, A0A6I6GP28)
  (2R)-3-phosphoglycerate + NAD(+) = 3-phosphooxypyruvate + NADH + H(+) [RHEA:12641]
  (R)-2-hydroxyglutarate + NAD(+) = 2-oxoglutarate + NADH + H(+) [RHEA:49612]
